Transport in Marichromatium purpuratum 984
Subsystem of EMBL GEMs Marichromatium purpuratum 984, a genome-scale metabolic model of Marichromatium purpuratum 984. It holds 31 reactions and 35 genes.
The model file names no subsystems; reactions are grouped by the subsystem or pathway that their identifiers have in BiGG, VMH, KEGG or MetaCyc, so a group may be only a fragment of its pathway.

- Adenosine [extracellular space] + H+ [extracellular space] -> Adenosine [cytosol] + H+ [cytosol]. Adenosine transport in via proton symport, encoded by WP_005223830.1.
- L-Aspartate [extracellular space] + H+ [extracellular space] <-> L-Aspartate [cytosol] + H+ [cytosol]. L aspartate reversible transport via proton symport, encoded by WP_005224183.1.
- ATP [cytosol] + Cadmium [cytosol] + H2O [cytosol] -> ADP [cytosol] + H+ [cytosol] + Phosphate [cytosol] + Cadmium [extracellular space]. Cadmium transport out via ABC system (EC 3.6.3.46), encoded by WP_005220311.1.
- Citrate [extracellular space] + H+ [extracellular space] + Nickel [extracellular space] -> Citrate [cytosol] + H+ [cytosol] + Nickel [cytosol]. Citrate transport in via Ni complex, no gene assigned.
- Co2+ [cytosol] <-> Co2+ [extracellular space]. Cobalt (Co+2) transport via diffusion (extracellular to cytoplasm), no gene assigned.
- ATP [cytosol] + Cu2+ [cytosol] + H2O [cytosol] -> ADP [cytosol] + H+ [cytosol] + Phosphate [cytosol] + Cu2+ [extracellular space]. Copper export via ATPase (EC 3.6.3.4), encoded by WP_005220311.1 or WP_005222866.1.
- Cytidine [extracellular space] + H+ [extracellular space] -> Cytidine [cytosol] + H+ [cytosol]. Cytidine transport in via proton symport, encoded by WP_005223830.1.
- ATP [cytosol] + H2O [cytosol] + Fe2+ [extracellular space] -> ADP [cytosol] + Fe2+ [cytosol] + H+ [cytosol] + Phosphate [cytosol]. Iron (II) transport via ABC system, encoded by WP_005222634.1 or WP_005224462.1 or (WP_005224461.1 and WP_005224462.1).
- Phosphoenolpyruvate [cytosol] + D-Fructose [extracellular space] -> D-Fructose 1-phosphate [cytosol] + Pyruvate [cytosol]. D-fructose transport via PEP:Pyr PTS, encoded by WP_005224488.1 or (WP_005224488.1 and WP_005224492.1 and WP_005224493.1).
- L-Glutamate [extracellular space] + H+ [extracellular space] <-> L-Glutamate [cytosol] + H+ [cytosol]. L glutamate transport via proton symport  reversible, encoded by WP_005220246.1 or WP_005224183.1.
- L-Glutamate [extracellular space] + Sodium [extracellular space] -> L-Glutamate [cytosol] + Sodium [cytosol]. Na+/glutamate symport, encoded by WP_005220246.1.
- ATP [cytosol] + H2O [cytosol] + Glycine betaine [extracellular space] -> ADP [cytosol] + Glycine betaine [cytosol] + H+ [cytosol] + Phosphate [cytosol]. Glycine betaine transport via ABC system, encoded by WP_005223028.1 and WP_005223034.1 and WP_005223036.1.
- Glycine betaine [extracellular space] + H+ [extracellular space] <-> Glycine betaine [cytosol] + H+ [cytosol]. Glycine betaine transport via proton symport, reversible, encoded by WP_005223988.1.
- H+ [extracellular space] + 4-Hydroxyphenylacetate [extracellular space] <-> H+ [cytosol] + 4-Hydroxyphenylacetate [cytosol]. Ydroxyphenylacetate transport in via proton symporter, no gene assigned.
- L-Lysine [cytosol] + H+ [extracellular space] -> H+ [cytosol] + L-Lysine [extracellular space]. L lysine transport out via proton antiport reversible, encoded by WP_043762686.1.
- ATP [cytosol] + H2O [cytosol] + Maltose [extracellular space] -> ADP [cytosol] + H+ [cytosol] + Maltose [cytosol] + Phosphate [cytosol]. Maltose transport via ABC system (EC 3.6.3.19), no gene assigned.
- Magnesium [extracellular space] -> Magnesium [cytosol]. Magnesium transport in/out via permease (no H+), encoded by WP_005224313.1 or WP_025275058.1.
- H+ [extracellular space] + Mn2+ [extracellular space] -> H+ [cytosol] + Mn2+ [cytosol]. Manganese transport in via proton symport, no gene assigned.
- H+ [periplasm] + Ammonium [periplasm] -> H+ [cytosol] + Ammonium [cytosol]. Ammonia ireversible transport (periplasm), encoded by WP_005222059.1 or WP_005222676.1.
- H+ [periplasm] + Octadecanoate (n-C18:0) [periplasm] -> H+ [cytosol] + Octadecanoate (n-C18:0) [cytosol]. Octadecanoate transport via proton symport, encoded by WP_005224050.1.
- H+ [periplasm] + Octadecenoate (n-C18:1) [periplasm] -> H+ [cytosol] + Octadecenoate (n-C18:1) [cytosol]. Octadecenoate transport via proton symport, encoded by WP_005224050.1.
- ATP [cytosol] + H2O [cytosol] + Phosphate [extracellular space] -> ADP [cytosol] + H+ [cytosol] + 2 Phosphate [cytosol]. Phosphate transport via ABC system (EC 3.6.3.27), encoded by WP_025275093.1.
- 3 Sodium [extracellular space] + Phosphate [extracellular space] -> 3 Sodium [cytosol] + Phosphate [cytosol]. Phosphate transport in/out via three Na+ symporter, encoded by WP_005222351.1.
- H2O [cytosol] + Sodium [cytosol] + Diphosphate [cytosol] -> H+ [cytosol] + 2 Phosphate [cytosol] + Sodium [extracellular space]. Inorganic diphosphatase (sodium translocation), encoded by WP_005222845.1.
- ATP [cytosol] + H2O [cytosol] + L-Proline [extracellular space] -> ADP [cytosol] + H+ [cytosol] + Phosphate [cytosol] + L-Proline [cytosol]. L-proline transport via ABC system, encoded by WP_005223028.1 and WP_005223034.1 and WP_005223036.1.
- ATP [cytosol] + H2O [cytosol] + Putrescine [extracellular space] -> ADP [cytosol] + H+ [cytosol] + Phosphate [cytosol] + Putrescine [cytosol]. Putrescine transport via ABC system (EC 3.6.3.31), encoded by WP_005223337.1 and WP_005223338.1 and WP_005223339.1 and WP_005223340.1.
- Putrescine [cytosol] + Agmatine [periplasm] <-> Agmatine [cytosol] + Putrescine [periplasm]. Agmatine/putrescine antiporter (periplasm), no gene assigned.
- 3 H+ [cytosol] + NAD+ [cytosol] + Ferredoxin (reduced form 4:2) [cytosol] -> NADH [cytosol] + 2 H+ [extracellular space] + Ferredoxin (oxidized form 4:2) [cytosol]. Ferredoxin:NAD oxidoreductase ( 2 protons traslocation), encoded by WP_005223107.1 and WP_005223349.1 and WP_005223353.1 and WP_005224362.1 and WP_005224364.1 and WP_025275280.1.
- H+ [extracellular space] + Sulfate [extracellular space] -> H+ [cytosol] + Sulfate [cytosol]. Sulfate transport in via proton symport, encoded by WP_025275380.1.
- Sulfur [extracellular space] <-> Sulfur [cytosol]. Sulfur diffusion, spontaneous (no gene).
- H+ [extracellular space] + Thymidine [extracellular space] -> H+ [cytosol] + Thymidine [cytosol]. Thymidine transport in via proton symport, encoded by WP_005223830.1.